Chorismate biosynthesis in Sphingobacterium olei

Class: Metabolic intermediate biosynthesis. Proteins placed by automatic annotation (unreviewed entries).

Sub-pathway: chorismate from D-erythrose 4-phosphate and phosphoenolpyruvate
Step 3 of 7: 3-dehydroquinate dehydratase (EC 4.2.1.10). Genes: aroQ (FAZ15_15770, A0A4U0NKX6)
  3-dehydroquinate = 3-dehydroshikimate + H2O [RHEA:21096]
Step 5 of 7: shikimate kinase (EC 2.7.1.71). Genes: aroK (FAZ15_20665, A0A4U0NC69)
  shikimate + ATP = 3-phosphoshikimate + ADP + H(+) [RHEA:13121]
Step 6 of 7: 3-phosphoshikimate 1-carboxyvinyltransferase (EC 2.5.1.19). Genes: aroA (FAZ15_00235, A0A4U0PIQ0)
  3-phosphoshikimate + phosphoenolpyruvate = 5-O-(1-carboxyvinyl)-3-phosphoshikimate + phosphate [RHEA:21256]
Step 7 of 7: chorismate synthase (EC 4.2.3.5). Genes: aroC (FAZ15_00230, A0A4U0P5V6)
  5-O-(1-carboxyvinyl)-3-phosphoshikimate = chorismate + phosphate [RHEA:21020]
